# Benzoate degradation - Bacillus siamensis
KEGG pathway bsia00362
Organism: Bacillus siamensis (Prokaryotes > Bacteria > Bacilli > Bacillus)
Genes are placed on KEGG's reference pathway by orthology. The organism may not use every step.
Class: Metabolism > Xenobiotics biodegradation and metabolism

Reactions:
Catechol => 2-Hydroxymuconate semialdehyde. Catechol + Oxygen <=> 2-Hydroxymuconate semialdehyde (R00816, EC 1.13.11.2). Catalysed by catechol 2,3-dioxygenase: CWD84_17865.
2-Hydroxymuconate <=> gamma-Oxalocrotonate (R03966, EC 5.3.2.6). Catalysed by 4-oxalocrotonate tautomerase: CWD84_01795.
3-Oxoadipyl-CoA => Succinyl-CoA + Acetyl-CoA. Succinyl-CoA + Acetyl-CoA <=> CoA + 3-Oxoadipyl-CoA (R00829, EC 2.3.1.16). Catalysed by acetyl-CoA acyltransferase: CWD84_04145.
2-Carboxy-2,5-dihydro-5-oxofuran-2-acetate <=> 2-Oxo-2,3-dihydrofuran-5-acetate. 2-Carboxy-2,5-dihydro-5-oxofuran-2-acetate <=> 2-Oxo-2,3-dihydrofuran-5-acetate + CO2 (R03470, EC 4.1.1.44). Catalysed by 4-carboxymuconolactone decarboxylase: CWD84_03710.
3-Hydroxypimeloyl-CoA => 3-Oxopimeloyl-CoA. 3-Hydroxypimeloyl-CoA + NAD+ <=> 3-Oxopimeloyl-CoA + NADH + H+ (R05305, EC 1.1.1.35). Catalysed by 3-hydroxyacyl-CoA dehydrogenase: CWD84_04140.
3-Oxopimeloyl-CoA => Glutaryl-CoA. 3-Oxopimeloyl-CoA + CoA <=> Glutaryl-CoA + Acetyl-CoA (R05586, EC 2.3.1.16). Catalysed by acetyl-CoA acyltransferase: CWD84_04145.
Crotonoyl-CoA => (S)-3-Hydroxybutanoyl-CoA. (S)-3-Hydroxybutanoyl-CoA <=> Crotonoyl-CoA + H2O (R03026, EC 4.2.1.17). Catalysed by enoyl-CoA hydratase: CWD84_06645.
(S)-3-Hydroxybutanoyl-CoA => Acetoacetyl-CoA. (S)-3-Hydroxybutanoyl-CoA + NADP+ <=> Acetoacetyl-CoA + NADPH + H+ (R01976, EC 1.1.1.157). Catalysed by 3-hydroxybutyryl-CoA dehydrogenase: CWD84_09730.
Acetoacetyl-CoA => Acetyl-CoA. 2 Acetyl-CoA <=> CoA + Acetoacetyl-CoA (R00238, EC 2.3.1.16, 2.3.1.9). Catalysed by acetyl-CoA C-acetyltransferase: CWD84_09725, CWD84_16465; acetyl-CoA acyltransferase: CWD84_04145.
3-Sulfocatechol => 2-Hydroxymuconate. 3-Sulfocatechol + Oxygen + H2O <=> 2-Hydroxymuconate + Sulfite (R07795, EC 1.13.11.2). Catalysed by catechol 2,3-dioxygenase: CWD84_17865.

Compounds on the reference map, across all species:
Pyruvate; Acetyl-CoA; Oxaloacetate; Acetaldehyde; Catechol; Succinyl-CoA; Phenol; 4-Hydroxybenzoate; Benzoate; 2,3-Dihydroxybenzoate; 3,4-Dihydroxybenzoate; Acetoacetyl-CoA; Benzoyl-CoA; Glutaryl-CoA; Hydroquinone; 3-Hydroxybenzoate; 2-Hydroxy-2,4-pentadienoate; 2,5-Dihydroxybenzoate; 2-Hydroxymuconate semialdehyde; 3-Oxoadipate; Crotonoyl-CoA; Pimeloyl-CoA; (S)-3-Hydroxybutanoyl-CoA; 3-Carboxy-cis,cis-muconate; 2-Carboxy-2,5-dihydro-5-oxofuran-2-acetate; Benzene; Resorcinol; 2-Maleylacetate; 3-Oxoadipyl-CoA; Glutaconyl-1-CoA; cis,cis-Muconate; 2-Hydroxymuconate; 4-Methoxybenzoate; Benzene-1,2,4-triol; 4-Hydroxybenzoyl-CoA; gamma-Oxalocrotonate; 2-Oxo-2,3-dihydrofuran-5-acetate; 4-Hydroxy-2-oxopentanoate; 2-Pyrone-4,6-dicarboxylate; 3-Hydroxy-cis,cis-muconate; 4-Oxocyclohexanecarboxylate; cis-1,2-Dihydrobenzene-1,2-diol; 4-Carboxy-4-hydroxy-2-oxoadipate; (1E,3E)-4-Hydroxybuta-1,3-diene-1,2,4-tricarboxylate; trans-4-Hydroxycyclohexanecarboxylate; (1E)-4-Oxobut-1-ene-1,2,4-tricarboxylate; 3-Carboxy-2-hydroxymuconate semialdehyde; 4-Carboxy-2-hydroxymuconate semialdehyde; 3-Carboxy-2,5-dihydro-5-oxofuran-2-acetate; 2-Hydroxy-2-hydropyrone-4,6-dicarboxylate; Parapyruvate; 4-Methylene-2-oxoglutarate; (1R,6S)-1,6-Dihydroxycyclohexa-2,4-diene-1-carboxylate; Cyclohexa-1,5-diene-1-carbonyl-CoA; 2-Aminobenzenesulfonate; 3-Sulfocatechol; 3-Hydroxypimeloyl-CoA; 3-Oxopimeloyl-CoA; 6-Carboxyhex-2-enoyl-CoA; 6-Hydroxycyclohex-1-ene-1-carbonyl-CoA; Cyclohexa-2,5-diene-1-carbonyl-CoA; Cyclohexa-1,4-diene-1-carbonyl-CoA; Cyclohex-1-ene-1-carbonyl-CoA; 2-Hydroxycyclohexane-1-carbonyl-CoA; 2-Oxocyclohexane-1-carbonyl-CoA; 6-Oxocyclohex-1-ene-1-carbonyl-CoA; Cyclohexane-1-carboxylate; Cyclohexane-1-carbonyl-CoA; 5-Carboxy-2-pentenoyl-CoA; (S)-5-Oxo-2,5-dihydrofuran-2-acetate; 3,4-Didehydroadipyl-CoA; 3,4-Didehydroadipyl-CoA semialdehyde; 2,3-Epoxy-2,3-dihydrobenzoyl-CoA; 2,6-Dihydroxybenzoate; cis-4-Hydroxycyclohexane-1-carboxylate; 4-Oxocyclohex-2-ene-1-carboxylate; 4-Oxocyclohex-2,5-dienecarboxylate

Related pathways:
Glycolysis / Gluconeogenesis; Citrate cycle (TCA cycle); Tyrosine metabolism; Phenylalanine metabolism; Chlorocyclohexane and chlorobenzene degradation; Aminobenzoate degradation; Folate biosynthesis
